(S)-allantoin degradation in Murinocardiopsis flavida

Class: Nitrogen metabolism. Proteins placed by automatic annotation (unreviewed entries).

Sub-pathway: (S)-ureidoglycolate from allantoate (aminidohydrolase route)
Step 1 of 1: allantoicase (EC 3.5.3.4). Genes: alc (CLV63_10381, A0A2P8DQ95)
  allantoate + H2O = (S)-ureidoglycolate + urea [RHEA:11016]
